Central Metabolism in Glaciecola punicea ACAM 611
Subsystem of EMBL GEMs Glaciecola punicea ACAM 611, a genome-scale metabolic model of Glaciecola punicea ACAM 611. It holds 3 reactions and 4 genes.
The model file names no subsystems; reactions are grouped by the subsystem or pathway that their identifiers have in BiGG, VMH, KEGG or MetaCyc, so a group may be only a fragment of its pathway.

reaction | equation | compartment | EC | gene rule | PMID
G3PD: Glycerol-3-phosphate dehydrogenase (FAD) | Flavin adenine dinucleotide oxidized + Glycerol 3-phosphate => Dihydroxyacetone phosphate + Flavin adenine dinucleotide reduced | cytosol | 1.1.99.5 | WP_006006241.1 | -
INS2D: Inositol 2-dehydrogenase | Myo-Inositol + Nicotinamide adenine dinucleotide => H+ + Nicotinamide adenine dinucleotide - reduced + 2-Inosose | cytosol | 1.1.1.18 | WP_006006958.1 | -
OCOAT1: 3-oxoacid CoA-transferase (Succinyl-CoA: acetoacetate) | Acetoacetate + Succinyl-CoA => Acetoacetyl-CoA + Succinate | cytosol | 2.8.3.5 | WP_006005121.1 or WP_006005123.1 or (WP_006005121.1 and WP_006005123.1) | -

Genes: WP_006006241.1, WP_006006958.1, WP_006005121.1, WP_006005123.1